Acyl chain remodelling of PI

Organism: Danio rerio
Source: Reactome R-DRE-1482922; GO: phosphatidylinositol acyl-chain remodeling (GO:0036149)

Inferred computationally, by protein orthology, from the curated human pathway; names of forms and residue numbers follow that pathway's proteins.

PMID: 12359733, 18094042, 18772128, 20705608

Part of: Glycerophospholipid biosynthesis

Steps, following the curated links (steps without a link are placed after those that make their inputs):

Step 1. 2-acyl LPI is acylated to PI by MBOAT7
Inputs: acyl-CoA [cytosol] + 2-acyl LPI [endoplasmic reticulum membrane]
Outputs: PI [endoplasmic reticulum membrane] + CoA-SH [cytosol]
Catalysed by: MBOAT7 [endoplasmic reticulum membrane], 2-acylglycerol-3-phosphate O-acyltransferase activity (EC 2.3.1.52)
Where:
  2-acyl LPI = 2-acyl-sn-glycero-3-phospho-D-myo-inositol
  PI = 1-phosphatidyl-1D-myo-inositol(1-)
  CoA-SH = coenzyme A(4-)
PMID: 18094042, 18772128
Followed by: step 4, step 2
Leads on, in another pathway, to: PI is phosphorylated to PI4P by PI4KA/2B at the ER membrane (in Synthesis of PIPs at the ER membrane); PC is exchanged with PI by PITPNB (in PI and PC transport between ER and Golgi membranes)

Step 2. PI is hydrolyzed to 1-acyl LPI by PLA2[11]
Inputs: PI [endoplasmic reticulum membrane] + H2O [cytosol]
Outputs: 1-acyl LPI [endoplasmic reticulum membrane] + LCFA(-) [endoplasmic reticulum membrane]
Catalysed by: PLA2(11) [cytosol], A2-type glycerophospholipase activity (EC 3.1.1.4)
Where:
  1-acyl LPI = 1-acyl-sn-glycero-3-phospho-D-myo-inositol
  LCFA(-) = long-chain fatty acid anion
  PLA2(11) = any of PLA2G4A:Ca2+, rarres3l(1-162), plbd1a
  PLA2G4A:Ca2+ = complex of 2 Ca2+, PLA2G4A (pla2g4aa)
PMID: 19019078, 18614531, 20705608
Follows, from another pathway: CDP-DAG is converted to PI by CDIPT (in Synthesis of PI); PI4P is dephosphorylated to PI by SACM1L at the ER membrane (in Synthesis of PIPs at the ER membrane)
Followed by: step 3

Step 3. 1-acyl LPI is acylated to PI by MBOAT7
Inputs: 1-acyl LPI [endoplasmic reticulum membrane] + acyl-CoA [cytosol]
Outputs: PI [endoplasmic reticulum membrane] + CoA-SH [cytosol]
Catalysed by: MBOAT7 [endoplasmic reticulum membrane], 1-acylglycerol-3-phosphate O-acyltransferase activity (EC 2.3.1.51)
PMID: 18094042, 18772128
Followed by: step 4, step 2
Leads on, in another pathway, to: PI is phosphorylated to PI4P by PI4KA/2B at the ER membrane (in Synthesis of PIPs at the ER membrane); PC is exchanged with PI by PITPNB (in PI and PC transport between ER and Golgi membranes)

Step 4. PI is hydrolyzed to 1-acyl LPI by PLA2[12]
Inputs: PI [endoplasmic reticulum membrane] + H2O [cytosol]
Outputs: 1-acyl LPI [endoplasmic reticulum membrane] + LCFA(-) [endoplasmic reticulum membrane]
Catalysed by: A0A8M9PK18 [endoplasmic reticulum membrane], A2-type glycerophospholipase activity (EC 3.1.1.4)
PMID: 12359733, 20705608
Follows, from another pathway: CDP-DAG is converted to PI by CDIPT (in Synthesis of PI); PI4P is dephosphorylated to PI by SACM1L at the ER membrane (in Synthesis of PIPs at the ER membrane)
Followed by: step 3

Step 5. PI is hydrolyzed to 1-acyl LPI by PLA2[15]
Inputs: PI [plasma membrane] + H2O [extracellular region]
Outputs: 1-acyl LPI [plasma membrane] + LCFA(-) [plasma membrane]
Catalysed by: PLA2(15) [extracellular region], A2-type glycerophospholipase activity (EC 3.1.1.4)
Where:
  PLA2(15) = any of PLA2G1B:Ca2+, PLA2G10:Ca2+, PLA2G12A:Ca2+
  PLA2G1B:Ca2+ = complex of pla2g1b, Ca2+
  PLA2G10:Ca2+ = complex of pla2g10, Ca2+
  PLA2G12A:Ca2+ = complex of pla2g12a, Ca2+
PMID: 12359733, 10455175, 11031251, 7060561, 12161451, 9188469, 8300559, 10681567, 11112443, 2925608, 12522102, 11830583
Follows, from another pathway: PI3P is dephosphorylated to PI by SYNJ/MTMs at the plasma membrane (in Synthesis of PIPs at the plasma membrane); PI4P is dephosphorylated to PI by SYNJ at the plasma membrane (in Synthesis of PIPs at the plasma membrane)

Genes (8): A0A8M9PK18, mboat7, pla2g10, pla2g12a, pla2g1b, pla2g4aa, plbd1a, rarres3l